# Zpz_sc01770.1.g00140.1.sm.mk targets

Organism: Zoysia pacifica
Source: PlantRegMap

Genes with the motif in their promoter (682):
Zpz_sc01141.1.g00020.1.am.mkhc, Zpz_sc01646.1.g00110.1.sm.mk, Zpz_sc00622.1.g00190.1.sm.mkhc, Zpz_sc03929.1.g00040.1.am.mkhc, Zpz_sc02919.1.g00090.1.sm.mkhc, Zpz_sc00681.1.g00060.1.sm.mk, Zpz_sc00304.1.g00130.1.sm.mkhc, Zpz_sc00027.1.g01020.1.am.mk, Zpz_sc00700.1.g00080.1.am.mk, Zpz_sc00064.1.g00510.1.sm.mkhc, Zpz_sc01323.1.g00110.1.am.mkhc, Zpz_sc00015.1.g00750.1.am.mk, Zpz_sc00065.1.g00250.1.am.mk, Zpz_sc03873.1.g00020.1.sm.mk, Zpz_sc00046.1.g00760.1.sm.mkhc, Zpz_sc03386.1.g00050.1.am.mk, Zpz_sc00030.1.g00860.1.sm.mkhc, Zpz_sc04439.1.g00020.1.sm.mk, Zpz_sc02492.1.g00090.1.am.mk, Zpz_sc00294.1.g00420.1.am.mk, Zpz_sc02937.1.g00020.1.am.mk, Zpz_sc03617.1.g00030.1.am.mk, Zpz_sc02144.1.g00020.1.am.mk, Zpz_sc00690.1.g00090.1.am.mk, Zpz_sc00518.1.g00100.1.am.mkhc,
Zpz_sc00255.1.g00100.1.am.mk, Zpz_sc01422.1.g00110.1.am.mk, Zpz_sc06445.1.g00010.1.am.mk, Zpz_sc00713.1.g00220.1.am.mk, Zpz_sc01794.1.g00050.1.sm.mkhc, Zpz_sc00656.1.g00090.1.am.mk, Zpz_sc00996.1.g00160.1.sm.mk, Zpz_sc00652.1.g00220.1.am.mk, Zpz_sc00412.1.g00340.1.sm.mkhc, Zpz_sc02364.1.g00010.1.sm.mkhc, Zpz_sc04699.1.g00010.1.am.mk, Zpz_sc04524.1.g00010.1.am.mk, Zpz_sc04301.1.g00040.1.sm.mk, Zpz_sc00271.1.g00030.1.sm.mk, Zpz_sc00368.1.g00380.1.sm.mkhc, Zpz_sc02409.1.g00080.1.sm.mkhc, Zpz_sc00961.1.g00070.1.am.mk, Zpz_sc00789.1.g00010.1.am.mk, Zpz_sc00061.1.g00090.1.am.mk, Zpz_sc00041.1.g00120.1.am.mk, Zpz_sc02083.1.g00160.1.am.mk, Zpz_sc00259.1.g00280.1.am.mk, Zpz_sc00340.1.g00080.1.am.mk, Zpz_sc00648.1.g00150.1.am.mk, Zpz_sc00569.1.g00010.1.am.mkhc,
Zpz_sc02649.1.g00040.1.am.mk, Zpz_sc02691.1.g00020.1.am.mk, Zpz_sc03748.1.g00020.1.sm.mk, Zpz_sc01185.1.g00060.1.sm.mkhc, Zpz_sc00184.1.g00230.1.am.mk, Zpz_sc00648.1.g00160.1.am.mk, Zpz_sc00255.1.g00240.1.am.mk, Zpz_sc00604.1.g00050.1.am.mk, Zpz_sc00794.1.g00190.1.sm.mk, Zpz_sc01136.1.g00070.1.am.mk, Zpz_sc00162.1.g00170.1.am.mk, Zpz_sc01693.1.g00030.1.sm.mk, Zpz_sc00745.1.g00210.1.am.mk, Zpz_sc00445.1.g00360.1.am.mk, Zpz_sc02413.1.g00090.1.sm.mk, Zpz_sc00033.1.g00490.1.am.mk, Zpz_sc01239.1.g00060.1.sm.mkhc, Zpz_sc00123.1.g00110.1.am.mk, Zpz_sc00986.1.g00020.1.am.mk, Zpz_sc03867.1.g00030.1.sm.mkhc, Zpz_sc03517.1.g00050.1.am.mk, Zpz_sc01918.1.g00080.1.am.mk, Zpz_sc03530.1.g00030.1.sm.mk, Zpz_sc03314.1.g00040.1.sm.mkhc, Zpz_sc00079.1.g00160.1.sm.mkhc,
Zpz_sc01893.1.g00180.1.am.mk, Zpz_sc02816.1.g00010.1.am.mk, Zpz_sc00120.1.g00030.1.am.mk, Zpz_sc01932.1.g00160.1.sm.mk, Zpz_sc00447.1.g00060.1.am.mk, Zpz_sc00107.1.g00250.1.am.mk, Zpz_sc02697.1.g00030.1.sm.mk, Zpz_sc03001.1.g00070.1.am.mk, Zpz_sc01865.1.g00020.1.am.mk, Zpz_sc00589.1.g00220.1.am.mkhc, Zpz_sc00015.1.g00740.1.am.mk, Zpz_sc00145.1.g00160.1.am.mk, Zpz_sc03603.1.g00050.1.sm.mkhc, Zpz_sc01340.1.g00080.1.am.mk, Zpz_sc01175.1.g00020.1.sm.mk, Zpz_sc00275.1.g00380.1.am.mkhc, Zpz_sc00058.1.g00800.1.am.mkhc, Zpz_sc00273.1.g00200.1.am.mk, Zpz_sc00022.1.g00950.1.sm.mkhc, Zpz_sc00275.1.g00500.1.am.mkhc, Zpz_sc00175.1.g00430.1.sm.mkhc, Zpz_sc00627.1.g00400.1.sm.mkhc, Zpz_sc00946.1.g00040.1.am.mk, Zpz_sc02595.1.g00070.1.am.mk, Zpz_sc01661.1.g00010.1.sm.mkhc,
Zpz_sc02245.1.g00080.1.am.mkhc, Zpz_sc02668.1.g00040.1.am.mk, Zpz_sc00299.1.g00020.1.am.mkhc, Zpz_sc00123.1.g00220.1.am.mk, Zpz_sc03694.1.g00040.1.sm.mkhc, Zpz_sc01552.1.g00010.1.am.mk, Zpz_sc00188.1.g00480.1.am.mk, Zpz_sc03379.1.g00010.1.am.mk, Zpz_sc00040.1.g00290.1.am.mkhc, Zpz_sc00001.1.g01270.1.am.mk, Zpz_sc01432.1.g00140.1.sm.mkhc, Zpz_sc00631.1.g00020.1.am.mk, Zpz_sc02113.1.g00150.1.es.mkhc, Zpz_sc01752.1.g00010.1.sm.mk, Zpz_sc00115.1.g00490.1.sm.mk, Zpz_sc00004.1.g00360.1.sm.mkhc, Zpz_sc02079.1.g00030.1.am.mk, Zpz_sc03615.1.g00030.1.sm.mk, Zpz_sc00346.1.g00540.1.am.mk, Zpz_sc00149.1.g00380.1.sm.mk, Zpz_sc03298.1.g00080.1.am.mk, Zpz_sc00097.1.g00680.1.sm.mk, Zpz_sc00194.1.g00130.1.sm.mkhc, Zpz_sc02861.1.g00040.1.am.mkhc, Zpz_sc00328.1.g00170.1.am.mk,
Zpz_sc00142.1.g00540.1.am.mk, Zpz_sc01187.1.g00100.1.sm.mk, Zpz_sc01652.1.g00060.1.sm.mk, Zpz_sc00615.1.g00090.1.sm.mk, Zpz_sc01860.1.g00030.1.am.mkhc, Zpz_sc03756.1.g00030.1.am.mk, Zpz_sc01055.1.g00030.1.sm.mkhc, Zpz_sc01668.1.g00040.1.am.mk, Zpz_sc00464.1.g00170.1.am.mk, Zpz_sc02680.1.g00010.1.sm.mk, Zpz_sc01321.1.g00060.1.am.mk, Zpz_sc00103.1.g00670.1.am.mk, Zpz_sc01963.1.g00080.1.sm.mk, Zpz_sc03484.1.g00060.1.sm.mk, Zpz_sc00443.1.g00180.1.am.mk, Zpz_sc00339.1.g00050.1.sm.mk, Zpz_sc00116.1.g00150.1.am.mk, Zpz_sc00428.1.g00070.1.am.mk, Zpz_sc02908.1.g00050.1.am.mk, Zpz_sc00146.1.g00220.1.am.mk, Zpz_sc01263.1.g00020.1.sm.mkhc, Zpz_sc00024.1.g00220.1.am.mk, Zpz_sc00947.1.g00160.1.sm.mkhc, Zpz_sc05325.1.g00030.1.am.mk, Zpz_sc00957.1.g00310.1.am.mk,
Zpz_sc02083.1.g00140.1.am.mk, Zpz_sc04049.1.g00030.1.sm.mk, Zpz_sc00498.1.g00060.1.am.mk, Zpz_sc01577.1.g00060.1.am.mk, Zpz_sc03750.1.g00010.1.es.mkhc, Zpz_sc00542.1.g00030.1.am.mk, Zpz_sc05328.1.g00020.1.sm.mkhc, Zpz_sc00601.1.g00090.1.am.mk, Zpz_sc03907.1.g00020.1.am.mk, Zpz_sc01954.1.g00040.1.am.mk, Zpz_sc00822.1.g00100.1.am.mk, Zpz_sc00427.1.g00020.1.am.mk, Zpz_sc02130.1.g00100.1.sm.mkhc, Zpz_sc01647.1.g00060.1.sm.mkhc, Zpz_sc00368.1.g00130.1.am.mk, Zpz_sc02447.1.g00020.1.am.mk, Zpz_sc01120.1.g00150.1.sm.mk, Zpz_sc01117.1.g00020.1.am.mk, Zpz_sc02860.1.g00110.1.sm.mk, Zpz_sc01661.1.g00060.1.am.mk, Zpz_sc04080.1.g00060.1.sm.mk, Zpz_sc04496.1.g00010.1.am.mk, Zpz_sc00436.1.g00120.1.sm.mk, Zpz_sc00197.1.g00380.1.am.mk, Zpz_sc04408.1.g00030.1.sm.mkhc,
Zpz_sc00075.1.g00140.1.am.mk, Zpz_sc00322.1.g00130.1.am.mk, Zpz_sc00412.1.g00390.1.sm.mkhc, Zpz_sc00014.1.g00080.1.am.mk, Zpz_sc00854.1.g00330.1.am.mk, Zpz_sc00124.1.g00280.1.am.mkhc, Zpz_sc02316.1.g00080.1.am.mk, Zpz_sc00632.1.g00060.1.sm.mkhc, Zpz_sc02078.1.g00070.1.am.mk, Zpz_sc01968.1.g00060.1.am.mkhc, Zpz_sc00556.1.g00020.1.sm.mk, Zpz_sc00014.1.g00640.1.sm.mkhc, Zpz_sc00302.1.g00330.1.am.mk, Zpz_sc00417.1.g00100.1.sm.mkhc, Zpz_sc01670.1.g00050.1.am.mk, Zpz_sc00209.1.g00510.1.sm.mkhc, Zpz_sc01008.1.g00050.1.am.mk, Zpz_sc02923.1.g00050.1.am.mk, Zpz_sc03501.1.g00040.1.am.mk, Zpz_sc00035.1.g00300.1.am.mkhc, Zpz_sc00706.1.g00150.1.am.mk, Zpz_sc00237.1.g00620.1.am.mk, Zpz_sc01886.1.g00030.1.am.mk, Zpz_sc02510.1.g00060.1.am.mk, Zpz_sc01504.1.g00020.1.sm.mkhc,
Zpz_sc03605.1.g00050.1.am.mk, Zpz_sc00190.1.g00010.1.am.mk, Zpz_sc00039.1.g00750.1.sm.mkhc, Zpz_sc00187.1.g00300.1.am.mk, Zpz_sc02648.1.g00030.1.am.mkhc, Zpz_sc01501.1.g00090.1.sm.mkhc, Zpz_sc00113.1.g00110.1.am.mk, Zpz_sc00120.1.g00020.1.am.mk, Zpz_sc00143.1.g00400.1.sm.mkhc, Zpz_sc06247.1.g00010.1.am.mk, Zpz_sc00375.1.g00290.1.am.mk, Zpz_sc06061.1.g00020.1.am.mk, Zpz_sc00438.1.g00070.1.sm.mkhc, Zpz_sc03253.1.g00030.1.am.mk, Zpz_sc00012.1.g00430.1.am.mk, Zpz_sc01519.1.g00030.1.es.mkhc, Zpz_sc00618.1.g00030.1.am.mk, Zpz_sc00177.1.g00220.1.sm.mkhc, Zpz_sc00644.1.g00260.1.am.mkhc, Zpz_sc00029.1.g00650.1.am.mk, Zpz_sc01993.1.g00080.1.am.mk, Zpz_sc00935.1.g00140.1.am.mkhc, Zpz_sc01202.1.g00080.1.sm.mk, Zpz_sc00607.1.g00270.1.am.mkhc, Zpz_sc00094.1.g00230.1.am.mk,
Zpz_sc02869.1.g00060.1.am.mk, Zpz_sc00603.1.g00190.1.am.mk, Zpz_sc03456.1.g00040.1.am.mk, Zpz_sc01432.1.g00070.1.am.mk, Zpz_sc00306.1.g00260.1.sm.mkhc, Zpz_sc01109.1.g00020.1.am.mk, Zpz_sc02098.1.g00040.1.am.mk, Zpz_sc00144.1.g00250.1.sm.mkhc, Zpz_sc02244.1.g00090.1.sm.mk, Zpz_sc02578.1.g00030.1.am.mk, Zpz_sc00613.1.g00010.1.am.mk, Zpz_sc01598.1.g00080.1.am.mk, Zpz_sc00930.1.g00050.1.sm.mkhc, Zpz_sc03254.1.g00040.1.sm.mk, Zpz_sc00629.1.g00110.1.sm.mk, Zpz_sc01659.1.g00060.1.am.mk, Zpz_sc00092.1.g00480.1.am.mk, Zpz_sc03733.1.g00020.1.am.mk, Zpz_sc04565.1.g00040.1.am.mkhc, Zpz_sc01104.1.g00050.1.am.mk, Zpz_sc01053.1.g00010.1.am.mk, Zpz_sc00206.1.g00320.1.am.mkhc, Zpz_sc02718.1.g00050.1.sm.mkhc, Zpz_sc00249.1.g00030.1.am.mk, Zpz_sc00316.1.g00460.1.am.mk,
Zpz_sc05312.1.g00010.1.am.mk, Zpz_sc01770.1.g00140.1.sm.mk, Zpz_sc01543.1.g00050.1.sm.mk, Zpz_sc03174.1.g00040.1.sm.mkhc, Zpz_sc00967.1.g00040.1.am.mk, Zpz_sc01663.1.g00180.1.sm.mk, Zpz_sc02906.1.g00020.1.am.mk, Zpz_sc02897.1.g00060.1.sm.mk, Zpz_sc03742.1.g00030.1.am.mkhc, Zpz_sc01684.1.g00120.1.am.mk, Zpz_sc01264.1.g00120.1.sm.mkhc, Zpz_sc01889.1.g00010.1.am.mk, Zpz_sc01861.1.g00120.1.am.mk, Zpz_sc05639.1.g00020.1.am.mk, Zpz_sc00337.1.g00270.1.am.mk, Zpz_sc00275.1.g00480.1.am.mk, Zpz_sc02232.1.g00070.1.sm.mk, Zpz_sc03017.1.g00040.1.am.mk, Zpz_sc01085.1.g00050.1.sm.mkhc, Zpz_sc00237.1.g00180.1.am.mk, Zpz_sc00018.1.g00370.1.am.mk, Zpz_sc00240.1.g00310.1.am.mk, Zpz_sc00161.1.g00450.1.am.mk, Zpz_sc00073.1.g00010.1.am.mk, Zpz_sc01128.1.g00270.1.sm.mkhc,
Zpz_sc03896.1.g00010.1.sm.mk, Zpz_sc00362.1.g00120.1.sm.mk, Zpz_sc01045.1.g00050.1.sm.mk, Zpz_sc00464.1.g00070.1.am.mk, Zpz_sc02446.1.g00030.1.sm.mk, Zpz_sc01008.1.g00040.1.am.mk, Zpz_sc00030.1.g00150.1.sm.mkhc, Zpz_sc00062.1.g00250.1.am.mk, Zpz_sc00120.1.g00670.1.am.mk, Zpz_sc01654.1.g00010.1.am.mk, Zpz_sc00103.1.g00680.1.am.mk, Zpz_sc01011.1.g00140.1.am.mkhc, Zpz_sc03857.1.g00030.1.am.mk, Zpz_sc02939.1.g00030.1.sm.mk, Zpz_sc00141.1.g00140.1.sm.mkhc, Zpz_sc04314.1.g00010.1.am.mk, Zpz_sc00090.1.g00540.1.am.mk, Zpz_sc03209.1.g00010.1.am.mk, Zpz_sc00159.1.g00160.1.am.mk, Zpz_sc00498.1.g00010.1.am.mk, Zpz_sc00209.1.g00270.1.sm.mk, Zpz_sc01940.1.g00050.1.am.mk, Zpz_sc02181.1.g00090.1.sm.mk, Zpz_sc01577.1.g00050.1.am.mk, Zpz_sc01092.1.g00100.1.sm.mk,
Zpz_sc01528.1.g00040.1.sm.mkhc, Zpz_sc03310.1.g00040.1.am.mk, Zpz_sc00011.1.g00650.1.am.mk, Zpz_sc00926.1.g00160.1.sm.mkhc, Zpz_sc00389.1.g00280.1.es.mkhc, Zpz_sc02949.1.g00010.1.am.mk, Zpz_sc02136.1.g00010.1.sm.mk, Zpz_sc03231.1.g00020.1.sm.mk, Zpz_sc00586.1.g00140.1.es.mkhc, Zpz_sc00187.1.g00640.1.sm.mkhc, Zpz_sc02414.1.g00070.1.am.mkhc, Zpz_sc00135.1.g00050.1.am.mk, Zpz_sc00375.1.g00260.1.am.mk, Zpz_sc03085.1.g00060.1.sm.mk, Zpz_sc01652.1.g00070.1.sm.mk, Zpz_sc00740.1.g00190.1.es.mkhc, Zpz_sc00996.1.g00110.1.sm.mkhc, Zpz_sc00780.1.g00360.1.am.mk, Zpz_sc00032.1.g00310.1.am.mk, Zpz_sc03062.1.g00070.1.am.mkhc, Zpz_sc03459.1.g00010.1.sm.mkhc, Zpz_sc01963.1.g00010.1.am.mk, Zpz_sc00012.1.g00460.1.sm.mk, Zpz_sc01896.1.g00010.1.am.mk, Zpz_sc00698.1.g00090.1.am.mk,
Zpz_sc03807.1.g00040.1.am.mk, Zpz_sc01996.1.g00020.1.am.mk, Zpz_sc01149.1.g00180.1.am.mk, Zpz_sc00279.1.g00290.1.sm.mk, Zpz_sc01371.1.g00020.1.sm.mk, Zpz_sc00346.1.g00010.1.sm.mk, Zpz_sc01435.1.g00050.1.am.mk, Zpz_sc00172.1.g00360.1.am.mkhc, Zpz_sc00539.1.g00110.1.am.mk, Zpz_sc02272.1.g00050.1.am.mkhc, Zpz_sc00638.1.g00140.1.am.mk, Zpz_sc00190.1.g00110.1.sm.mkhc, Zpz_sc04525.1.g00020.1.am.mk, Zpz_sc00086.1.g00300.1.sm.mk, Zpz_sc05142.1.g00010.1.am.mk, Zpz_sc02610.1.g00120.1.am.mk, Zpz_sc01496.1.g00170.1.sm.mkhc, Zpz_sc03341.1.g00050.1.am.mk, Zpz_sc02484.1.g00030.1.sm.mk, Zpz_sc00986.1.g00130.1.sm.mkhc, Zpz_sc02319.1.g00140.1.sm.mkhc, Zpz_sc05013.1.g00010.1.sm.mk, Zpz_sc01310.1.g00050.1.am.mk, Zpz_sc04197.1.g00040.1.am.mk, Zpz_sc02665.1.g00080.1.am.mk,
Zpz_sc00275.1.g00320.1.am.mk, Zpz_sc00104.1.g00070.1.am.mk, Zpz_sc00875.1.g00200.1.am.mk, Zpz_sc01124.1.g00060.1.sm.mk, Zpz_sc06412.1.g00010.1.sm.mkhc, Zpz_sc00702.1.g00140.1.am.mk, Zpz_sc02268.1.g00060.1.sm.mk, Zpz_sc01201.1.g00130.1.am.mk, Zpz_sc00713.1.g00060.1.am.mkhc, Zpz_sc05139.1.g00010.1.am.mk, Zpz_sc00467.1.g00020.1.es.mkhc, Zpz_sc05124.1.g00010.1.sm.mk, Zpz_sc04657.1.g00010.1.am.mk, Zpz_sc01102.1.g00060.1.sm.mk, Zpz_sc03021.1.g00040.1.sm.mkhc, Zpz_sc05864.1.g00010.1.sm.mk, Zpz_sc00909.1.g00020.1.es.mkhc, Zpz_sc00018.1.g00860.1.sm.mkhc, Zpz_sc04298.1.g00010.1.sm.mkhc, Zpz_sc04606.1.g00010.1.am.mk, Zpz_sc00048.1.g00270.1.am.mk, Zpz_sc00866.1.g00040.1.am.mk, Zpz_sc03314.1.g00050.1.sm.mk, Zpz_sc01287.1.g00080.1.am.mkhc, Zpz_sc00892.1.g00140.1.es.mkhc,
Zpz_sc09336.1.g00010.1.am.mk, Zpz_sc00763.1.g00200.1.sm.mk, Zpz_sc01489.1.g00100.1.am.mk, Zpz_sc01672.1.g00020.1.am.mk, Zpz_sc02382.1.g00020.1.am.mk, Zpz_sc03074.1.g00120.1.sm.mk, Zpz_sc00188.1.g00370.1.am.mk, Zpz_sc00236.1.g00260.1.sm.mk, Zpz_sc00146.1.g00230.1.am.mk, Zpz_sc03563.1.g00040.1.am.mk, Zpz_sc01474.1.g00030.1.am.mk, Zpz_sc07375.1.g00010.1.am.mk, Zpz_sc01265.1.g00020.1.am.mk, Zpz_sc00397.1.g00080.1.sm.mk, Zpz_sc00005.1.g00360.1.sm.mk, Zpz_sc00110.1.g00040.1.am.mkhc, Zpz_sc02498.1.g00110.1.sm.mk, Zpz_sc01517.1.g00130.1.am.mk, Zpz_sc03857.1.g00040.1.am.mk, Zpz_sc03455.1.g00070.1.am.mk, Zpz_sc06267.1.g00020.1.am.mk, Zpz_sc02772.1.g00020.1.sm.mkhc, Zpz_sc00701.1.g00060.1.am.mkhc, Zpz_sc00072.1.g00510.1.sm.mk, Zpz_sc02612.1.g00010.1.am.mkhc,
Zpz_sc00399.1.g00090.1.am.mkhc, Zpz_sc00070.1.g00170.1.sm.mk, Zpz_sc00109.1.g00310.1.am.mk, Zpz_sc05236.1.g00020.1.am.mk, Zpz_sc00476.1.g00230.1.sm.mkhc, Zpz_sc02704.1.g00050.1.am.mk, Zpz_sc05051.1.g00030.1.am.mk, Zpz_sc03110.1.g00030.1.sm.mkhc, Zpz_sc02035.1.g00100.1.am.mk, Zpz_sc00190.1.g00100.1.sm.mk, Zpz_sc00263.1.g00380.1.es.mkhc, Zpz_sc01149.1.g00070.1.sm.mkhc, Zpz_sc00627.1.g00230.1.sm.mk, Zpz_sc02570.1.g00010.1.am.mk, Zpz_sc00276.1.g00270.1.am.mk, Zpz_sc00779.1.g00090.1.am.mkhc, Zpz_sc03328.1.g00050.1.sm.mk, Zpz_sc00777.1.g00110.1.sm.mkhc, Zpz_sc00778.1.g00270.1.am.mk, Zpz_sc05047.1.g00020.1.am.mk, Zpz_sc01663.1.g00050.1.am.mk, Zpz_sc01450.1.g00050.1.am.mk, Zpz_sc00124.1.g00470.1.sm.mkhc, Zpz_sc02674.1.g00050.1.am.mk, Zpz_sc02006.1.g00120.1.sm.mkhc,
Zpz_sc02207.1.g00050.1.sm.mkhc, Zpz_sc03605.1.g00040.1.am.mk, Zpz_sc00003.1.g00760.1.am.mkhc, Zpz_sc00060.1.g00690.1.sm.mkhc, Zpz_sc04267.1.g00050.1.sm.mk, Zpz_sc01843.1.g00050.1.sm.mkhc, Zpz_sc05069.1.g00020.1.am.mk, Zpz_sc00081.1.g00260.1.sm.mk, Zpz_sc00316.1.g00090.1.am.mk, Zpz_sc00019.1.g00420.1.am.mk, Zpz_sc01721.1.g00070.1.am.mk, Zpz_sc00769.1.g00050.1.sm.mk, Zpz_sc00316.1.g00450.1.sm.mkhc, Zpz_sc03372.1.g00080.1.am.mk, Zpz_sc03887.1.g00040.1.sm.mkhc, Zpz_sc03148.1.g00020.1.es.mkhc, Zpz_sc00023.1.g00410.1.es.mkhc, Zpz_sc01663.1.g00150.1.sm.mkhc, Zpz_sc00298.1.g00330.1.am.mk, Zpz_sc01066.1.g00230.1.am.mkhc, Zpz_sc00632.1.g00070.1.am.mk, Zpz_sc00127.1.g00340.1.am.mk, Zpz_sc01779.1.g00010.1.am.mk, Zpz_sc00020.1.g00460.1.am.mk, Zpz_sc00713.1.g00210.1.am.mk,
Zpz_sc00064.1.g00030.1.am.mk, Zpz_sc00429.1.g00220.1.am.mk, Zpz_sc00924.1.g00050.1.am.mk, Zpz_sc03044.1.g00060.1.sm.mk, Zpz_sc00891.1.g00100.1.sm.mkhc, Zpz_sc00554.1.g00160.1.am.mk, Zpz_sc00162.1.g00240.1.am.mk, Zpz_sc01358.1.g00050.1.am.mk, Zpz_sc00444.1.g00070.1.am.mk, Zpz_sc03508.1.g00040.1.am.mkhc, Zpz_sc01886.1.g00020.1.am.mk, Zpz_sc00213.1.g00340.1.sm.mk, Zpz_sc00048.1.g00470.1.sm.mk, Zpz_sc00141.1.g00130.1.sm.mk, Zpz_sc02873.1.g00010.1.am.mk, Zpz_sc00140.1.g00430.1.sm.mk, Zpz_sc00640.1.g00100.1.sm.mk, Zpz_sc00495.1.g00310.1.am.mk, Zpz_sc00292.1.g00400.1.am.mk, Zpz_sc00149.1.g00550.1.am.mk, Zpz_sc00046.1.g00770.1.sm.mkhc, Zpz_sc01967.1.g00030.1.am.mkhc, Zpz_sc00342.1.g00150.1.am.mk, Zpz_sc00115.1.g00170.1.am.mk, Zpz_sc00013.1.g01080.1.sm.mkhc,
Zpz_sc01230.1.g00030.1.sm.mkhc, Zpz_sc06350.1.g00010.1.am.mk, Zpz_sc01532.1.g00030.1.sm.mk, Zpz_sc01401.1.g00170.1.sm.mk, Zpz_sc00593.1.g00170.1.am.mk, Zpz_sc03908.1.g00010.1.sm.mkhc, Zpz_sc02372.1.g00090.1.sm.mk, Zpz_sc02525.1.g00090.1.am.mk, Zpz_sc00190.1.g00020.1.sm.mk, Zpz_sc09685.1.g00010.1.sm.mk, Zpz_sc03765.1.g00050.1.sm.mkhc, Zpz_sc00787.1.g00050.1.am.mkhc, Zpz_sc00565.1.g00130.1.am.mk, Zpz_sc03133.1.g00050.1.sm.mkhc, Zpz_sc04082.1.g00020.1.sm.mk, Zpz_sc01828.1.g00060.1.sm.mkhc, Zpz_sc02393.1.g00040.1.sm.mk, Zpz_sc00109.1.g00370.1.sm.mkhc, Zpz_sc00045.1.g00790.1.am.mk, Zpz_sc00073.1.g00250.1.sm.mk, Zpz_sc00107.1.g00330.1.am.mk, Zpz_sc00133.1.g00100.1.sm.mk, Zpz_sc03140.1.g00050.1.am.mk, Zpz_sc00264.1.g00160.1.am.mk, Zpz_sc01193.1.g00060.1.sm.mkhc,
Zpz_sc02060.1.g00130.1.am.mk, Zpz_sc00562.1.g00310.1.es.mkhc, Zpz_sc03521.1.g00020.1.sm.mkhc, Zpz_sc02316.1.g00070.1.sm.mkhc, Zpz_sc00794.1.g00180.1.am.mk, Zpz_sc01407.1.g00010.1.es.mkhc, Zpz_sc00236.1.g00190.1.sm.mk, Zpz_sc04600.1.g00050.1.am.mk, Zpz_sc00294.1.g00210.1.am.mkhc, Zpz_sc00139.1.g00090.1.am.mk, Zpz_sc00794.1.g00220.1.sm.mkhc, Zpz_sc01362.1.g00010.1.am.mk, Zpz_sc01140.1.g00150.1.am.mk, Zpz_sc00459.1.g00120.1.es.mkhc, Zpz_sc01963.1.g00100.1.am.mk, Zpz_sc00694.1.g00110.1.sm.mkhc, Zpz_sc00435.1.g00110.1.am.mk, Zpz_sc03332.1.g00060.1.sm.mkhc, Zpz_sc00103.1.g00150.1.sm.mk, Zpz_sc01168.1.g00180.1.am.mk, Zpz_sc02386.1.g00070.1.am.mk, Zpz_sc00916.1.g00060.1.sm.mkhc, Zpz_sc01045.1.g00060.1.am.mk, Zpz_sc00891.1.g00040.1.sm.mkhc, Zpz_sc00094.1.g00220.1.am.mk,
Zpz_sc06332.1.g00010.1.am.mk, Zpz_sc01739.1.g00060.1.am.mk, Zpz_sc03196.1.g00070.1.sm.mkhc, Zpz_sc00022.1.g00680.1.am.mk, Zpz_sc00337.1.g00230.1.am.mk, Zpz_sc02119.1.g00050.1.sm.mkhc, Zpz_sc03398.1.g00040.1.am.mk, Zpz_sc00965.1.g00020.1.sm.mkhc, Zpz_sc00630.1.g00120.1.sm.mk, Zpz_sc00123.1.g00100.1.sm.mk, Zpz_sc00557.1.g00240.1.am.mk, Zpz_sc00535.1.g00230.1.sm.mk, Zpz_sc01881.1.g00070.1.sm.mk, Zpz_sc00197.1.g00020.1.am.mkhc, Zpz_sc02218.1.g00110.1.sm.mkhc, Zpz_sc00857.1.g00100.1.sm.mkhc, Zpz_sc03807.1.g00010.1.am.mk, Zpz_sc00097.1.g00570.1.sm.mkhc, Zpz_sc02274.1.g00020.1.sm.mk, Zpz_sc01001.1.g00100.1.am.mk, Zpz_sc00479.1.g00090.1.sm.mk, Zpz_sc00112.1.g00060.1.am.mk, Zpz_sc02118.1.g00010.1.am.mkhc, Zpz_sc03505.1.g00080.1.am.mk, Zpz_sc02840.1.g00090.1.am.mk,
Zpz_sc01552.1.g00020.1.sm.mkhc, Zpz_sc00346.1.g00040.1.am.mk, Zpz_sc00529.1.g00170.1.am.mk, Zpz_sc00037.1.g00230.1.sm.mkhc, Zpz_sc00190.1.g00160.1.am.mk, Zpz_sc01146.1.g00290.1.sm.mk, Zpz_sc00189.1.g00070.1.sm.mk, Zpz_sc00965.1.g00030.1.sm.mkhc, Zpz_sc03594.1.g00010.1.am.mk, Zpz_sc06985.1.g00010.1.am.mk, Zpz_sc02514.1.g00020.1.am.mk, Zpz_sc00209.1.g00500.1.am.mk, Zpz_sc00113.1.g00420.1.am.mk, Zpz_sc00783.1.g00200.1.sm.mk, Zpz_sc01259.1.g00060.1.am.mk, Zpz_sc00089.1.g00130.1.am.mk, Zpz_sc00088.1.g00240.1.sm.mkhc, Zpz_sc00162.1.g00250.1.am.mk, Zpz_sc00050.1.g00080.1.sm.mk, Zpz_sc01502.1.g00070.1.am.mk, Zpz_sc00314.1.g00260.1.sm.mk, Zpz_sc02664.1.g00090.1.sm.mk, Zpz_sc00554.1.g00150.1.am.mk, Zpz_sc00194.1.g00120.1.sm.mk, Zpz_sc00821.1.g00060.1.am.mkhc,
Zpz_sc00060.1.g00150.1.sm.mk, Zpz_sc02580.1.g00080.1.sm.mkhc, Zpz_sc00704.1.g00050.1.am.mk, Zpz_sc03711.1.g00070.1.sm.mkhc, Zpz_sc02693.1.g00080.1.am.mk, Zpz_sc03841.1.g00020.1.am.mk, Zpz_sc01815.1.g00040.1.am.mk, Zpz_sc00069.1.g00220.1.sm.mk, Zpz_sc00554.1.g00290.1.sm.mkhc, Zpz_sc01737.1.g00070.1.sm.mkhc, Zpz_sc04906.1.g00010.1.am.mk, Zpz_sc00330.1.g00060.1.am.mk, Zpz_sc01278.1.g00080.1.sm.mkhc, Zpz_sc00361.1.g00120.1.sm.mkhc, Zpz_sc03779.1.g00020.1.am.mk, Zpz_sc01482.1.g00170.1.sm.mk, Zpz_sc02028.1.g00020.1.am.mk, Zpz_sc00443.1.g00370.1.am.mk, Zpz_sc00004.1.g00350.1.sm.mk, Zpz_sc00106.1.g00140.1.sm.mkhc, Zpz_sc01160.1.g00070.1.am.mkhc, Zpz_sc01716.1.g00150.1.sm.mk, Zpz_sc00182.1.g00080.1.sm.mk, Zpz_sc00891.1.g00110.1.am.mk, Zpz_sc01046.1.g00090.1.am.mk,
Zpz_sc00748.1.g00090.1.am.mk, Zpz_sc00753.1.g00070.1.am.mk, Zpz_sc00535.1.g00220.1.am.mk, Zpz_sc00214.1.g00140.1.am.mk, Zpz_sc00197.1.g00010.1.am.mk, Zpz_sc02856.1.g00050.1.am.mk, Zpz_sc00012.1.g00640.1.am.mk, Zpz_sc00865.1.g00260.1.sm.mk, Zpz_sc00680.1.g00040.1.am.mk, Zpz_sc00210.1.g00220.1.sm.mkhc, Zpz_sc00166.1.g00260.1.am.mk, Zpz_sc01080.1.g00180.1.am.mk, Zpz_sc04167.1.g00030.1.am.mk, Zpz_sc00109.1.g00530.1.sm.mkhc, Zpz_sc01355.1.g00080.1.am.mk, Zpz_sc01019.1.g00160.1.sm.mkhc, Zpz_sc02620.1.g00040.1.am.mk, Zpz_sc04559.1.g00010.1.sm.mk, Zpz_sc00039.1.g00520.1.am.mkhc, Zpz_sc00121.1.g00520.1.sm.mk, Zpz_sc04598.1.g00030.1.sm.mk, Zpz_sc00018.1.g00070.1.am.mk, Zpz_sc04861.1.g00010.1.am.mkhc, Zpz_sc00001.1.g02100.1.am.mk, Zpz_sc02142.1.g00040.1.am.mk,
Zpz_sc01437.1.g00180.1.sm.mkhc, Zpz_sc00527.1.g00370.1.sm.mkhc, Zpz_sc01182.1.g00060.1.es.mkhc, Zpz_sc00412.1.g00400.1.am.mk, Zpz_sc06190.1.g00010.1.sm.mk, Zpz_sc00930.1.g00060.1.sm.mk, Zpz_sc03917.1.g00010.1.am.mk, Zpz_sc00357.1.g00240.1.am.mk, Zpz_sc02422.1.g00040.1.am.mkhc, Zpz_sc00637.1.g00020.1.am.mk, Zpz_sc00164.1.g00600.1.am.mk, Zpz_sc02315.1.g00010.1.am.mk, Zpz_sc00249.1.g00020.1.sm.mkhc, Zpz_sc01034.1.g00110.1.sm.mkhc, Zpz_sc00291.1.g00090.1.sm.mkhc, Zpz_sc01025.1.g00120.1.am.mk, Zpz_sc00048.1.g00040.1.sm.mk, Zpz_sc00399.1.g00200.1.am.mk, Zpz_sc00147.1.g00020.1.sm.mk, Zpz_sc02497.1.g00050.1.sm.mk, Zpz_sc00291.1.g00150.1.am.mkhc, Zpz_sc00070.1.g00220.1.sm.mk, Zpz_sc01305.1.g00210.1.sm.mkhc, Zpz_sc00480.1.g00240.1.sm.mk, Zpz_sc00667.1.g00100.1.am.mk,
Zpz_sc00366.1.g00210.1.am.mk, Zpz_sc01164.1.g00040.1.am.mkhc, Zpz_sc00659.1.g00140.1.am.mkhc, Zpz_sc00254.1.g00290.1.am.mk, Zpz_sc01350.1.g00180.1.sm.mk, Zpz_sc05051.1.g00020.1.am.mk, Zpz_sc00077.1.g00260.1.sm.mk, Zpz_sc01080.1.g00190.1.sm.mk, Zpz_sc02327.1.g00040.1.am.mk, Zpz_sc02426.1.g00040.1.sm.mkhc, Zpz_sc01034.1.g00020.1.am.mkhc, Zpz_sc02667.1.g00020.1.sm.mk, Zpz_sc00036.1.g01050.1.am.mk, Zpz_sc02034.1.g00030.1.sm.mkhc, Zpz_sc00638.1.g00150.1.sm.mk, Zpz_sc01431.1.g00060.1.am.mk, Zpz_sc01433.1.g00120.1.am.mk, Zpz_sc00120.1.g00090.1.am.mkhc, Zpz_sc01131.1.g00160.1.am.mk, Zpz_sc00663.1.g00010.1.am.mk, Zpz_sc01985.1.g00030.1.sm.mk, Zpz_sc03306.1.g00030.1.sm.mk, Zpz_sc01779.1.g00120.1.am.mk, Zpz_sc03445.1.g00030.1.am.mk, Zpz_sc01577.1.g00130.1.am.mk,
Zpz_sc02386.1.g00060.1.sm.mk, Zpz_sc04834.1.g00030.1.sm.mkhc, Zpz_sc00013.1.g00020.1.sm.mkhc, Zpz_sc01082.1.g00080.1.sm.mkhc, Zpz_sc02569.1.g00120.1.sm.mkhc, Zpz_sc00535.1.g00210.1.sm.mk, Zpz_sc00008.1.g01070.1.am.mk
